# Integrated stress response (ISR) signaling pathway - Castellaniella sp. MT123
KEGG pathway cast04156
Organism: Castellaniella sp. MT123 (Prokaryotes > Bacteria > Betaproteobacteria > Castellaniella)
The steps and any description are KEGG's general ones. This genome's genes are matched to them by orthology.
Only part of this genome's gene assignments is listed here.
Class: Cellular Processes > Cell growth and death

[Genes]
  dnaK (ABCV34_07445): molecular chaperone DnaK [K04043]
  groL (ABCV34_10090): chaperonin GroEL [K04077; EC 5.6.1.7]
  htpG (ABCV34_09065): molecular chaperone HtpG [K04079]
